Organism: Nocardia ignorata. Proteins placed by automatic annotation (unreviewed entries).

Sub-pathway: 5-amino-1-(5-phospho-D-ribosyl)imidazole from N(2)-formyl-N(1)-(5-phospho-D-ribosyl)glycinamide
Step 1 of 2: phosphoribosylformylglycinamidine synthase (EC 6.3.5.3). Genes: purL (DFR75_102223, A0A4R6PLZ7), purS (DFR75_102217, A0A4V3CPV6)
  N(2)-formyl-N(1)-(5-phospho-beta-D-ribosyl)glycinamide + L-glutamine + ATP + H2O = 2-formamido-N(1)-(5-O-phospho-beta-D-ribosyl)acetamidine + L-glutamate + ADP + phosphate + H(+) [RHEA:17129]
Step 1 of 2: phosphoribosylformylglycinamidine synthase (EC 6.3.5.3); glutaminase (EC 3.5.1.2). Genes: purQ (DFR75_102218, A0A4R6PP32)
  N(2)-formyl-N(1)-(5-phospho-beta-D-ribosyl)glycinamide + L-glutamine + ATP + H2O = 2-formamido-N(1)-(5-O-phospho-beta-D-ribosyl)acetamidine + L-glutamate + ADP + phosphate + H(+) [RHEA:17129]
  L-glutamine + H2O = L-glutamate + NH4(+) [RHEA:15889]
Step 2 of 2: phosphoribosylformylglycinamidine cyclo-ligase (EC 6.3.3.1). Genes: purM (DFR75_102235, A0A4R6PNR1)
  2-formamido-N(1)-(5-O-phospho-beta-D-ribosyl)acetamidine + ATP = 5-amino-1-(5-phospho-beta-D-ribosyl)imidazole + ADP + phosphate + H(+) [RHEA:23032]

Sub-pathway: 5-amino-1-(5-phospho-D-ribosyl)imidazole-4-carboxylate from 5-amino-1-(5-phospho-D-ribosyl)imidazole (N5-CAIR route)
Step 1 of 2: 5-(carboxyamino)imidazole ribonucleotide synthase (EC 6.3.4.18). Genes: purK (DFR75_102701, A0A4R6PPX1)
  5-amino-1-(5-phospho-beta-D-ribosyl)imidazole + hydrogencarbonate + ATP = 5-carboxyamino-1-(5-phospho-D-ribosyl)imidazole + ADP + phosphate + 2 H(+) [RHEA:19317]
Step 2 of 2: 5-(carboxyamino)imidazole ribonucleotide mutase (EC 5.4.99.18). Genes: purE (DFR75_102702, A0A4R6PNV3)
  5-carboxyamino-1-(5-phospho-D-ribosyl)imidazole + H(+) = 5-amino-1-(5-phospho-D-ribosyl)imidazole-4-carboxylate [RHEA:13193]

Sub-pathway: 5-amino-1-(5-phospho-D-ribosyl)imidazole-4-carboxamide from 5-amino-1-(5-phospho-D-ribosyl)imidazole-4-carboxylate
Step 1 of 2: phosphoribosylaminoimidazolesuccinocarboxamide synthase (EC 6.3.2.6). Genes: purC (DFR75_10389, A0A4R6PJ57)
  5-amino-1-(5-phospho-D-ribosyl)imidazole-4-carboxylate + L-aspartate + ATP = (2S)-2-[5-amino-1-(5-phospho-beta-D-ribosyl)imidazole-4-carboxamido]succinate + ADP + phosphate + 2 H(+) [RHEA:22628]
Step 2 of 2: adenylosuccinate lyase (EC 4.3.2.2). Genes: DFR75_102207 (A0A4V3CPV8)
  (2S)-2-[5-amino-1-(5-phospho-beta-D-ribosyl)imidazole-4-carboxamido]succinate = 5-amino-1-(5-phospho-beta-D-ribosyl)imidazole-4-carboxamide + fumarate [RHEA:23920]
  N(6)-(1,2-dicarboxyethyl)-AMP = fumarate + AMP [RHEA:16853]

Sub-pathway: IMP from 5-formamido-1-(5-phospho-D-ribosyl)imidazole-4-carboxamide
Step 1 of 1: IMP cyclohydrolase (EC 3.5.4.10); phosphoribosylaminoimidazolecarboxamide formyltransferase (EC 2.1.2.3). Genes: purH (DFR75_1011700, A0A4R6PYC2)
  IMP + H2O = 5-formamido-1-(5-phospho-D-ribosyl)imidazole-4-carboxamide [RHEA:18445]
  (6R)-10-formyltetrahydrofolate + 5-amino-1-(5-phospho-beta-D-ribosyl)imidazole-4-carboxamide = 5-formamido-1-(5-phospho-D-ribosyl)imidazole-4-carboxamide + (6S)-5,6,7,8-tetrahydrofolate [RHEA:22192]

Sub-pathway: N(1)-(5-phospho-D-ribosyl)glycinamide from 5-phospho-alpha-D-ribose 1-diphosphate
Step 1 of 2: amidophosphoribosyltransferase (EC 2.4.2.14). Genes: purF (DFR75_102230, A0A4R6PN51)
  5-phospho-beta-D-ribosylamine + L-glutamate + diphosphate = 5-phospho-alpha-D-ribose 1-diphosphate + L-glutamine + H2O [RHEA:14905]
Step 2 of 2: phosphoribosylamine--glycine ligase (EC 6.3.4.13). Genes: purD (DFR75_102202, A0A4R6PMK5)
  5-phospho-beta-D-ribosylamine + glycine + ATP = N(1)-(5-phospho-beta-D-ribosyl)glycinamide + ADP + phosphate + H(+) [RHEA:17453]

Sub-pathway: formate from 10-formyl-5,6,7,8-tetrahydrofolate
Step 1 of 1: formyltetrahydrofolate deformylase (EC 3.5.1.10). Genes: purU (DFR75_1011955, A0A4R6PWS9)
  (6R)-10-formyltetrahydrofolate + H2O = (6S)-5,6,7,8-tetrahydrofolate + formate + H(+) [RHEA:19833]

Pathway: IMP biosynthesis via de novo pathway (purine metabolism) in Nocardia ignorata.
